Valine, leucine and isoleucine degradation - Planococcus halocryophilus
KEGG pathway phc00280
Organism: Planococcus halocryophilus (Prokaryotes > Bacteria > Bacilli > Planococcus)
Derived from the reference map by orthology, which does not show that the pathway is active here.
Class: Metabolism > Amino acid metabolism

## Leucine degradation, leucine => acetoacetate + acetyl-CoA (module M00036, partly present)
1) L-Leucine <=> 4-Methyl-2-oxopentanoate. L-Leucine + 2-Oxoglutarate <=> 4-Methyl-2-oxopentanoate + L-Glutamate (R01090, EC 2.6.1.42). Catalysed by branched-chain amino acid aminotransferase: BBI08_11965, BBI08_13110.
2) 4-Methyl-2-oxopentanoate + Enzyme N6-(lipoyl)lysine => [Dihydrolipoyllysine-residue (2-methylpropanoyl)transferase] S-(3-methylbutanoyl)dihydrolipoyllysine. 4-Methyl-2-oxopentanoate + Thiamin diphosphate <=> 3-Methyl-1-hydroxybutyl-ThPP + CO2 (R07601, EC 1.2.4.4). Catalysed by 2-oxoisovalerate dehydrogenase E1 component subunit alpha: BBI08_03500; 2-oxoisovalerate dehydrogenase E1 component subunit beta: BBI08_03505. Then: 3-Methyl-1-hydroxybutyl-ThPP + Enzyme N6-(lipoyl)lysine <=> [Dihydrolipoyllysine-residue (2-methylpropanoyl)transferase] S-(3-methylbutanoyl)dihydrolipoyllysine + Thiamin diphosphate (R07602, EC 1.2.4.4). Catalysed by 2-oxoisovalerate dehydrogenase E1 component subunit alpha: BBI08_03500; 2-oxoisovalerate dehydrogenase E1 component subunit beta: BBI08_03505.
3) [Dihydrolipoyllysine-residue (2-methylpropanoyl)transferase] S-(3-methylbutanoyl)dihydrolipoyllysine => 3-Methylbutanoyl-CoA + Enzyme N6-(dihydrolipoyl)lysine. 3-Methylbutanoyl-CoA + Enzyme N6-(dihydrolipoyl)lysine <=> CoA + [Dihydrolipoyllysine-residue (2-methylpropanoyl)transferase] S-(3-methylbutanoyl)dihydrolipoyllysine (R04097, EC 2.3.1.168). Catalysed by 2-oxoisovalerate dehydrogenase E2 component (dihydrolipoyl transacylase): BBI08_03510.
4) Enzyme N6-(dihydrolipoyl)lysine => Enzyme N6-(lipoyl)lysine. Enzyme N6-(dihydrolipoyl)lysine + NAD+ <=> Enzyme N6-(lipoyl)lysine + NADH + H+ (R07618, EC 1.8.1.4). Catalysed by dihydrolipoyl dehydrogenase: BBI08_03495, BBI08_07365.
5) From the product of step 3: 3-Methylbutanoyl-CoA => 3-Methylcrotonyl-CoA. 3-Methylbutanoyl-CoA + FAD <=> 3-Methylcrotonyl-CoA + FADH2 (R04095, EC 1.3.8.7). Catalysed by acyl-CoA dehydrogenase: BBI08_10250, BBI08_14840.
6) 3-Methylcrotonyl-CoA => 3-Methylglutaconyl-CoA. Reaction R04138. No gene is listed for this step.
7) 3-Methylglutaconyl-CoA <=> (S)-3-Hydroxy-3-methylglutaryl-CoA. Reaction R02085. No gene is listed for this step.
8) (S)-3-Hydroxy-3-methylglutaryl-CoA => Acetoacetate. (S)-3-Hydroxy-3-methylglutaryl-CoA <=> Acetyl-CoA + Acetoacetate (R01360, EC 4.1.3.4). Catalysed by hydroxymethylglutaryl-CoA lyase: BBI08_06090.

## Propanoyl-CoA metabolism, propanoyl-CoA => succinyl-CoA (module M00741, partly present)
1) Propanoyl-CoA => (S)-Methylmalonyl-CoA. ATP + Propanoyl-CoA + HCO3- <=> ADP + Orthophosphate + (S)-Methylmalonyl-CoA (R01859, EC 6.4.1.3). Catalysed by propionyl-CoA carboxylase beta subunit: BBI08_03545.
2) (S)-Methylmalonyl-CoA <=> (R)-Methylmalonyl-CoA. (R)-Methylmalonyl-CoA <=> (S)-Methylmalonyl-CoA (R02765, EC 5.1.99.1). Catalysed by methylmalonyl-CoA/ethylmalonyl-CoA epimerase: BBI08_03540.
3) (R)-Methylmalonyl-CoA <=> Succinyl-CoA (R00833, EC 5.4.99.2). Catalysed by methylmalonyl-CoA mutase: BBI08_03515, BBI08_03520.

## Further reactions
  L-Leucine <=> 4-Methyl-2-oxopentanoate. L-Leucine + H2O + NAD+ <=> 4-Methyl-2-oxopentanoate + Ammonia + NADH + H+ (R01088, EC 1.4.1.9). Catalysed by leucine dehydrogenase: BBI08_03485.
  3-Methyl-2-oxobutanoic acid + Thiamin diphosphate => 2-Methyl-1-hydroxypropyl-ThPP. 3-Methyl-2-oxobutanoic acid + Thiamin diphosphate <=> 2-Methyl-1-hydroxypropyl-ThPP + CO2 (R07599, EC 1.2.4.4). Catalysed by 2-oxoisovalerate dehydrogenase E1 component subunit alpha: BBI08_03500; 2-oxoisovalerate dehydrogenase E1 component subunit beta: BBI08_03505.
  2-Methyl-1-hydroxypropyl-ThPP + Enzyme N6-(lipoyl)lysine <=> [Dihydrolipoyllysine-residue (2-methylpropanoyl)transferase] S-(2-methylpropanoyl)dihydrolipoyllysine + Thiamin diphosphate (R07600, EC 1.2.4.4). Catalysed by 2-oxoisovalerate dehydrogenase E1 component subunit alpha: BBI08_03500; 2-oxoisovalerate dehydrogenase E1 component subunit beta: BBI08_03505.
  (S)-3-Methyl-2-oxopentanoic acid + Thiamin diphosphate => 2-Methyl-1-hydroxybutyl-ThPP. (S)-3-Methyl-2-oxopentanoic acid + Thiamin diphosphate <=> 2-Methyl-1-hydroxybutyl-ThPP + CO2 (R07603, EC 1.2.4.4). Catalysed by 2-oxoisovalerate dehydrogenase E1 component subunit alpha: BBI08_03500; 2-oxoisovalerate dehydrogenase E1 component subunit beta: BBI08_03505.
  Enzyme N6-(lipoyl)lysine + 2-Methyl-1-hydroxybutyl-ThPP => [Dihydrolipoyllysine-residue (2-methylpropanoyl)transferase] S-(2-methylbutanoyl)dihydrolipoyllysine + Thiamin diphosphate. 2-Methyl-1-hydroxybutyl-ThPP + Enzyme N6-(lipoyl)lysine <=> [Dihydrolipoyllysine-residue (2-methylpropanoyl)transferase] S-(2-methylbutanoyl)dihydrolipoyllysine + Thiamin diphosphate (R07604, EC 1.2.4.4). Catalysed by 2-oxoisovalerate dehydrogenase E1 component subunit alpha: BBI08_03500; 2-oxoisovalerate dehydrogenase E1 component subunit beta: BBI08_03505.
  [Dihydrolipoyllysine-residue (2-methylpropanoyl)transferase] S-(2-methylbutanoyl)dihydrolipoyllysine => (S)-2-Methylbutanoyl-CoA + Enzyme N6-(dihydrolipoyl)lysine. (S)-2-Methylbutanoyl-CoA + Enzyme N6-(dihydrolipoyl)lysine <=> CoA + [Dihydrolipoyllysine-residue (2-methylpropanoyl)transferase] S-(2-methylbutanoyl)dihydrolipoyllysine (R03174, EC 2.3.1.168). Catalysed by 2-oxoisovalerate dehydrogenase E2 component (dihydrolipoyl transacylase): BBI08_03510.
  (S)-2-Methylbutanoyl-CoA => 2-Methylbut-2-enoyl-CoA. (S)-2-Methylbutanoyl-CoA + Acceptor <=> 2-Methylbut-2-enoyl-CoA + Reduced acceptor (R03172, EC 1.3.8.1, 1.3.8.7). Catalysed by butyryl-CoA dehydrogenase: BBI08_09365; acyl-CoA dehydrogenase: BBI08_10250, BBI08_14840.
  2-Methylacetoacetyl-CoA => Propanoyl-CoA + Acetyl-CoA. Propanoyl-CoA + Acetyl-CoA <=> CoA + 2-Methylacetoacetyl-CoA (R00927, EC 2.3.1.16). Catalysed by acetyl-CoA acyltransferase: BBI08_14830.
  Acetyl-CoA <=> Acetoacetyl-CoA. 2 Acetyl-CoA <=> CoA + Acetoacetyl-CoA (R00238, EC 2.3.1.16, 2.3.1.9). Catalysed by acetyl-CoA C-acetyltransferase: BBI08_06085, BBI08_09380; acetyl-CoA acyltransferase: BBI08_14830.
  [Dihydrolipoyllysine-residue (2-methylpropanoyl)transferase] S-(2-methylpropanoyl)dihydrolipoyllysine => 2-Methylpropanoyl-CoA + Enzyme N6-(dihydrolipoyl)lysine. 2-Methylpropanoyl-CoA + Enzyme N6-(dihydrolipoyl)lysine <=> CoA + [Dihydrolipoyllysine-residue (2-methylpropanoyl)transferase] S-(2-methylpropanoyl)dihydrolipoyllysine (R02662, EC 2.3.1.168). Catalysed by 2-oxoisovalerate dehydrogenase E2 component (dihydrolipoyl transacylase): BBI08_03510.
  2-Methylpropanoyl-CoA => 2-Methylprop-2-enoyl-CoA. 2-Methylpropanoyl-CoA + Acceptor <=> 2-Methylprop-2-enoyl-CoA + Reduced acceptor (R02661, EC 1.3.8.1, 1.3.8.7). Catalysed by butyryl-CoA dehydrogenase: BBI08_09365; acyl-CoA dehydrogenase: BBI08_10250, BBI08_14840.
  (S)-Methylmalonate semialdehyde => Methylmalonate. (S)-Methylmalonate semialdehyde + NAD+ + H2O <=> Methylmalonate + NADH + H+ (R03869, EC 1.2.1.3). Catalysed by aldehyde dehydrogenase (NAD+): BBI08_07615, BBI08_16745.
  Acetoacetate <=> Acetoacetyl-CoA. Succinyl-CoA + Acetoacetate <=> Succinate + Acetoacetyl-CoA (R00410, EC 2.8.3.5). Catalysed by 3-oxoacid CoA-transferase subunit A: BBI08_01915; 3-oxoacid CoA-transferase subunit B: BBI08_01920.
  L-Valine <=> 3-Methyl-2-oxobutanoic acid. L-Valine + 2-Oxoglutarate <=> 3-Methyl-2-oxobutanoic acid + L-Glutamate (R01214, EC 2.6.1.42). Catalysed by branched-chain amino acid aminotransferase: BBI08_11965, BBI08_13110.
  L-Valine <=> 3-Methyl-2-oxobutanoic acid. L-Valine + H2O + NAD+ <=> 3-Methyl-2-oxobutanoic acid + Ammonia + NADH + H+ (R01434, EC 1.4.1.9). Catalysed by leucine dehydrogenase: BBI08_03485.
  L-Isoleucine <=> (S)-3-Methyl-2-oxopentanoic acid. L-Isoleucine + 2-Oxoglutarate <=> (S)-3-Methyl-2-oxopentanoic acid + L-Glutamate (R02199, EC 2.6.1.42). Catalysed by branched-chain amino acid aminotransferase: BBI08_11965, BBI08_13110.
